Organism: Pseudoxanthomonas dokdonensis. Proteins placed by automatic annotation (unreviewed entries).

Sub-pathway: IMP from 5-formamido-1-(5-phospho-D-ribosyl)imidazole-4-carboxamide
Step 1 of 1: IMP cyclohydrolase (EC 3.5.4.10); phosphoribosylaminoimidazolecarboxamide formyltransferase (EC 2.1.2.3). Genes: purH (ABB29_02155, A0A0R0CPS2)
  IMP + H2O = 5-formamido-1-(5-phospho-D-ribosyl)imidazole-4-carboxamide [RHEA:18445]
  (6R)-10-formyltetrahydrofolate + 5-amino-1-(5-phospho-beta-D-ribosyl)imidazole-4-carboxamide = 5-formamido-1-(5-phospho-D-ribosyl)imidazole-4-carboxamide + (6S)-5,6,7,8-tetrahydrofolate [RHEA:22192]

Sub-pathway: N(1)-(5-phospho-D-ribosyl)glycinamide from 5-phospho-alpha-D-ribose 1-diphosphate
Step 1 of 2: amidophosphoribosyltransferase (EC 2.4.2.14). Genes: purF (ABB29_14135, A0A0R0CFF3)
  5-phospho-beta-D-ribosylamine + L-glutamate + diphosphate = 5-phospho-alpha-D-ribose 1-diphosphate + L-glutamine + H2O [RHEA:14905]
Step 2 of 2: phosphoribosylamine--glycine ligase (EC 6.3.4.13). Genes: purD (ABB29_02180, A0A0R0CNL2)
  5-phospho-beta-D-ribosylamine + glycine + ATP = N(1)-(5-phospho-beta-D-ribosyl)glycinamide + ADP + phosphate + H(+) [RHEA:17453]

Sub-pathway: N(2)-formyl-N(1)-(5-phospho-D-ribosyl)glycinamide from N(1)-(5-phospho-D-ribosyl)glycinamide (10-formyl THF route)
Step 1 of 1: phosphoribosylglycinamide formyltransferase 1 (EC 2.1.2.2). Genes: purN (ABB29_14465, A0A0R0CE05)
  N(1)-(5-phospho-beta-D-ribosyl)glycinamide + (6R)-10-formyltetrahydrofolate = N(2)-formyl-N(1)-(5-phospho-beta-D-ribosyl)glycinamide + (6S)-5,6,7,8-tetrahydrofolate + H(+) [RHEA:15053]

Sub-pathway: N(2)-formyl-N(1)-(5-phospho-D-ribosyl)glycinamide from N(1)-(5-phospho-D-ribosyl)glycinamide (formate route)
Step 1 of 1: phosphoribosylglycinamide formyltransferase 2 (EC 6.3.1.21). Genes: purT (ABB29_08455, A0A0R0CUN7)
  N(1)-(5-phospho-beta-D-ribosyl)glycinamide + formate + ATP = N(2)-formyl-N(1)-(5-phospho-beta-D-ribosyl)glycinamide + ADP + phosphate + H(+) [RHEA:24829]

Sub-pathway: 5-amino-1-(5-phospho-D-ribosyl)imidazole from N(2)-formyl-N(1)-(5-phospho-D-ribosyl)glycinamide
Step 1 of 2: phosphoribosylformylglycinamidine synthase (EC 6.3.5.3). Genes: purL (ABB29_09275, A0A0R0CV65)
  N(2)-formyl-N(1)-(5-phospho-beta-D-ribosyl)glycinamide + L-glutamine + ATP + H2O = 2-formamido-N(1)-(5-O-phospho-beta-D-ribosyl)acetamidine + L-glutamate + ADP + phosphate + H(+) [RHEA:17129]
Step 2 of 2: phosphoribosylformylglycinamidine cyclo-ligase (EC 6.3.3.1). Genes: purM (ABB29_14470, A0A0R0CQ30)
  2-formamido-N(1)-(5-O-phospho-beta-D-ribosyl)acetamidine + ATP = 5-amino-1-(5-phospho-beta-D-ribosyl)imidazole + ADP + phosphate + H(+) [RHEA:23032]

Sub-pathway: 5-amino-1-(5-phospho-D-ribosyl)imidazole-4-carboxylate from 5-amino-1-(5-phospho-D-ribosyl)imidazole (N5-CAIR route)
Step 1 of 2: 5-(carboxyamino)imidazole ribonucleotide synthase (EC 6.3.4.18). Genes: purK (ABB29_12270, A0A0R0CH64)
  5-amino-1-(5-phospho-beta-D-ribosyl)imidazole + hydrogencarbonate + ATP = 5-carboxyamino-1-(5-phospho-D-ribosyl)imidazole + ADP + phosphate + 2 H(+) [RHEA:19317]
Step 2 of 2: 5-(carboxyamino)imidazole ribonucleotide mutase (EC 5.4.99.18). Genes: purE (ABB29_12275, A0A0R0CTD7)
  5-carboxyamino-1-(5-phospho-D-ribosyl)imidazole + H(+) = 5-amino-1-(5-phospho-D-ribosyl)imidazole-4-carboxylate [RHEA:13193]

Sub-pathway: 5-amino-1-(5-phospho-D-ribosyl)imidazole-4-carboxamide from 5-amino-1-(5-phospho-D-ribosyl)imidazole-4-carboxylate
Step 1 of 2: phosphoribosylaminoimidazolesuccinocarboxamide synthase (EC 6.3.2.6). Genes: purC (ABB29_08915, A0A0R0CUS6)
  5-amino-1-(5-phospho-D-ribosyl)imidazole-4-carboxylate + L-aspartate + ATP = (2S)-2-[5-amino-1-(5-phospho-beta-D-ribosyl)imidazole-4-carboxamido]succinate + ADP + phosphate + 2 H(+) [RHEA:22628]
Step 2 of 2: adenylosuccinate lyase (EC 4.3.2.2). Genes: ABB29_06255 (A0A0R0CM76)
  (2S)-2-[5-amino-1-(5-phospho-beta-D-ribosyl)imidazole-4-carboxamido]succinate = 5-amino-1-(5-phospho-beta-D-ribosyl)imidazole-4-carboxamide + fumarate [RHEA:23920]
  N(6)-(1,2-dicarboxyethyl)-AMP = fumarate + AMP [RHEA:16853]

Sub-pathway: formate from 10-formyl-5,6,7,8-tetrahydrofolate
Step 1 of 1: formyltetrahydrofolate deformylase (EC 3.5.1.10). Genes: purU (ABB29_01180, A0A0R0CQG2)
  (6R)-10-formyltetrahydrofolate + H2O = (6S)-5,6,7,8-tetrahydrofolate + formate + H(+) [RHEA:19833]

Pathway: IMP biosynthesis via de novo pathway (purine metabolism) in Pseudoxanthomonas dokdonensis.
